Organism: Streptomyces roseirectus. Proteins placed by automatic annotation (unreviewed entries).

Member. Genes: IAG44_32980 (A0A7H0ILY5)
  a CDP-1,2-diacyl-sn-glycerol + 1D-myo-inositol 3-phosphate = a 1,2-diacyl-sn-glycero-3-phospho-(1D-myo-inositol-3-phosphate) + CMP + H(+) [RHEA:60504]
  1,2-di-(9Z-octadecenoyl)-sn-glycero-3-cytidine-5'-diphosphate + 1D-myo-inositol 3-phosphate = 1,2-di-(9Z-octadecenoyl)-sn-glycero-3-phospho-(1D-myo-inositol-3-phosphate) + CMP + H(+) [RHEA:61216]

Pathway: phosphatidylinositol phosphate biosynthesis (phospholipid metabolism) in Streptomyces roseirectus.
